Organism: Chlorobium limicola. Proteins placed by automatic annotation (unreviewed entries).

Sub-pathway: L-threonine from L-aspartate
Step 1 of 5: aspartate kinase (EC 2.7.2.4). Genes: ASB62_00460 (A0A117MSC8)
  L-aspartate + ATP = 4-phospho-L-aspartate + ADP [RHEA:23776]
Step 1 of 5: aspartate kinase (EC 2.7.2.4); homoserine dehydrogenase (EC 1.1.1.3). Genes: ASB62_03025 (A0A101JQW9)
  L-aspartate + ATP = 4-phospho-L-aspartate + ADP [RHEA:23776]
  L-homoserine + NAD(+) = L-aspartate 4-semialdehyde + NADH + H(+) [RHEA:15757]
  L-homoserine + NADP(+) = L-aspartate 4-semialdehyde + NADPH + H(+) [RHEA:15761]
Step 2 of 5: aspartate-semialdehyde dehydrogenase (EC 1.2.1.11). Genes: asd (ASB62_05840, A0A101JJV4)
  L-aspartate 4-semialdehyde + phosphate + NADP(+) = 4-phospho-L-aspartate + NADPH + H(+) [RHEA:24284]
Step 4 of 5: homoserine kinase (EC 2.7.1.39). Genes: thrB (ASB62_06770, A0A101JE34)
  L-homoserine + ATP = O-phospho-L-homoserine + ADP + H(+) [RHEA:13985]

Pathway: L-threonine biosynthesis (amino-acid biosynthesis) in Chlorobium limicola.
